# Phenylalanine metabolism - Caballeronia sp. SBC2
KEGG pathway caba00360
Organism: Caballeronia sp. SBC2 (Prokaryotes > Bacteria > Betaproteobacteria > Caballeronia)
Derived from the reference map by orthology, which does not show that the pathway is active here.
Class: Metabolism > Amino acid metabolism

Phenylacetate degradation, phenylaxetate => acetyl-CoA/succinyl-CoA (module M00878, partly present)
Step 1: Phenylacetic acid => Phenylacetyl-CoA. ATP + Phenylacetic acid + CoA <=> AMP + Diphosphate + Phenylacetyl-CoA (R02539, EC 6.2.1.30). Catalysed by phenylacetate-CoA ligase: paaK (SBC2_31350).
Step 2: Phenylacetyl-CoA => 2-(1,2-Epoxy-1,2-dihydrophenyl)acetyl-CoA. Phenylacetyl-CoA + Oxygen + NADPH + H+ <=> 2-(1,2-Epoxy-1,2-dihydrophenyl)acetyl-CoA + H2O + NADP+ (R09838, EC 1.14.13.149). Catalysed by ring-1,2-phenylacetyl-CoA epoxidase subunit PaaA: paaA (SBC2_33120); ring-1,2-phenylacetyl-CoA epoxidase subunit PaaB: paaB (SBC2_33130); ring-1,2-phenylacetyl-CoA epoxidase subunit PaaC: paaC (SBC2_33140); ring-1,2-phenylacetyl-CoA epoxidase subunit PaaD: paaD (SBC2_33150); ring-1,2-phenylacetyl-CoA epoxidase subunit PaaE: paaE (SBC2_33160).
Step 3: 2-(1,2-Epoxy-1,2-dihydrophenyl)acetyl-CoA <=> 2-Oxepin-2(3H)-ylideneacetyl-CoA (R09837, EC 5.3.3.18). Catalysed by 2-(1,2-epoxy-1,2-dihydrophenyl)acetyl-CoA isomerase: paaG_1 (SBC2_31330), SBC2_48690.
Step 4: 2-Oxepin-2(3H)-ylideneacetyl-CoA => 3-Oxo-5,6-dehydrosuberyl-CoA semialdehyde. Reaction R09836. No gene is listed for this step.
Step 5: 3-Oxo-5,6-dehydrosuberyl-CoA semialdehyde => 3-Oxo-5,6-dehydrosuberyl-CoA. Reaction R09820. No gene is listed for this step.
Step 6: 3-Oxo-5,6-dehydrosuberyl-CoA => 5-Carboxy-2-pentenoyl-CoA. 3-Oxo-5,6-dehydrosuberyl-CoA + CoA <=> 5-Carboxy-2-pentenoyl-CoA + Acetyl-CoA (R09839, EC 2.3.1.223). Catalysed by 2-(1,2-epoxy-1,2-dihydrophenyl)acetyl-CoA isomerase: paaG_1, SBC2_48690.
Step 7: 5-Carboxy-2-pentenoyl-CoA => (3S)-3-Hydroxyadipyl-CoA. 5-Carboxy-2-pentenoyl-CoA + H2O <=> (3S)-3-Hydroxyadipyl-CoA (R06942, EC 4.2.1.17). Catalysed by enoyl-CoA hydratase: echA8_1 (SBC2_31310).
Step 8: (3S)-3-Hydroxyadipyl-CoA => 3-Oxoadipyl-CoA. (3S)-3-Hydroxyadipyl-CoA + NAD+ <=> 3-Oxoadipyl-CoA + NADH + H+ (R06941, EC 1.1.1.157). Catalysed by 3-hydroxybutyryl-CoA dehydrogenase: paaH (SBC2_24130), hbd (SBC2_55000).
Step 9: 3-Oxoadipyl-CoA => Succinyl-CoA. Reaction R00829. No gene is listed for this step.

Further reactions
* trans-Cinnamate => cis-3-(3-Carboxyethenyl)-3,5-cyclohexadiene-1,2-diol. trans-Cinnamate + Oxygen + NADH + H+ <=> cis-3-(3-Carboxyethenyl)-3,5-cyclohexadiene-1,2-diol + NAD+ (R06783, EC 1.14.12.19). Catalysed by 3-phenylpropionate/trans-cinnamate dioxygenase ferredoxin reductase component: andAa_1 (SBC2_40130), andAa_2 (SBC2_53620), cmtAa (SBC2_81290); 3-phenylpropionate/trans-cinnamate dioxygenase ferredoxin component: doxA_1 (SBC2_40120), doxA_2 (SBC2_53630), nagAb_2 (SBC2_81170).
* trans-3-Hydroxycinnamate => trans-2,3-Dihydroxycinnamate. trans-3-Hydroxycinnamate + Oxygen + NADH + H+ <=> trans-2,3-Dihydroxycinnamate + H2O + NAD+ (R06787, EC 1.14.13.127). Catalysed by 3-(3-hydroxy-phenyl)propionate hydroxylase: mhpA_1 (SBC2_07000).
* 2-Hydroxy-2,4-pentadienoate => 4-Hydroxy-2-oxopentanoate. 2-Hydroxy-2,4-pentadienoate + H2O <=> 4-Hydroxy-2-oxopentanoate (R02601, EC 4.2.1.80). Catalysed by 2-keto-4-pentenoate hydratase: amnF (SBC2_61020), mhpD (SBC2_18860).
* 3-(3-Hydroxyphenyl)propanoic acid => 3-(2,3-Dihydroxyphenyl)propanoate. 3-(3-Hydroxyphenyl)propanoic acid + Oxygen + NADH + H+ <=> 3-(2,3-Dihydroxyphenyl)propanoate + H2O + NAD+ (R06786, EC 1.14.13.127). Catalysed by 3-(3-hydroxy-phenyl)propionate hydroxylase: mhpA_1.
* Phenylpropanoate => cis-3-(Carboxy-ethyl)-3,5-cyclo-hexadiene-1,2-diol. Phenylpropanoate + Oxygen + NADH + H+ <=> cis-3-(Carboxy-ethyl)-3,5-cyclo-hexadiene-1,2-diol + NAD+ (R06782, EC 1.14.12.19). Catalysed by 3-phenylpropionate/trans-cinnamate dioxygenase ferredoxin reductase component: andAa_1, andAa_2, cmtAa; 3-phenylpropionate/trans-cinnamate dioxygenase ferredoxin component: doxA_1, doxA_2, nagAb_2.
* Phenylacetyl-CoA => Phenylacetic acid. Phenylacetyl-CoA + H2O <=> Phenylacetic acid + CoA (R09840, EC 3.1.2.-). Catalysed by acyl-CoA thioesterase: paaI (SBC2_31340).
* Phenyllactate <=> Phenylpyruvate. Phenyllactate + NAD+ <=> Phenylpyruvate + NADH + H+ (R01370, EC 1.1.1.237). Catalysed by hydroxycarboxylate dehydrogenase B: hcxB (SBC2_58360).
* Phenylpyruvate <=> L-Phenylalanine. L-Phenylalanine + 2-Oxoglutarate <=> Phenylpyruvate + L-Glutamate (R00694, EC 2.6.1.57, 2.6.1.9). Catalysed by histidinol-phosphate aminotransferase: hisC_3 (SBC2_26870), hisC2 (SBC2_32040), hisC_5 (SBC2_60800), hisC_1 (SBC2_03210); aromatic-amino-acid transaminase: tyrB_1 (SBC2_23830), tyrB_2 (SBC2_52710).
* D-Phenylalanine => Phenylpyruvate. D-Phenylalanine + H2O + Quinone <=> Phenylpyruvate + Ammonia + Hydroquinone (R01374, EC 1.4.5.1). Catalysed by D-amino-acid dehydrogenase: dadA1_3 (SBC2_22690), dadA_3 (SBC2_26670), dadA_4 (SBC2_39190), dadA1_1 (SBC2_09130).
* Phenylpyruvate => 2-Hydroxyphenylacetate. Phenylpyruvate + Oxygen <=> 2-Hydroxyphenylacetate + CO2 (R01372, EC 1.13.11.27). Catalysed by 4-hydroxyphenylpyruvate dioxygenase: hpd_1 (SBC2_33210), hpd_2 (SBC2_60960).
* 2-Phenylacetamide => Phenylacetic acid. 2-Phenylacetamide + H2O <=> Phenylacetic acid + Ammonia (R02540, EC 3.5.1.4). Catalysed by amidase: nylA (SBC2_01190), gatA_2 (SBC2_76680), gatA_3 (SBC2_81810), aam_1 (SBC2_19150).
* L-Phenylalanine => 2-Phenylacetamide. L-Phenylalanine + Oxygen <=> 2-Phenylacetamide + CO2 (R00698, EC 1.11.1.21). Catalysed by catalase-peroxidase: katG2 (SBC2_63340).
* Phenethylamine <=> Phenylacetaldehyde. Phenethylamine + Oxygen + H2O <=> Phenylacetaldehyde + Ammonia + Hydrogen peroxide (R02613, EC 1.4.3.4). Catalysed by monoamine oxidase: mao (SBC2_53170).
* Phenyllactate <=> Phenylpyruvate. Phenyllactate + NADP+ <=> Phenylpyruvate + NADPH + H+ (R01371, EC 1.1.1.237). Catalysed by hydroxycarboxylate dehydrogenase B: hcxB.

Compounds on the reference map, across all species
Pyruvate; Acetyl-CoA; Succinate; L-Phenylalanine; L-Tyrosine; Acetaldehyde; Succinyl-CoA; Fumarate; Phenylpyruvate; trans-Cinnamate; Benzoyl-CoA; Phenylacetyl-CoA; 2-Hydroxy-2,4-pentadienoate; Phenylacetaldehyde; 4-Hydroxyphenylacetate; 3-(2-Hydroxyphenyl)propanoate; trans-2-Hydroxycinnamate; alpha-Oxo-benzeneacetic acid; 3-Oxoadipyl-CoA; D-Phenylalanine; 2-Phenylacetamide; 2-Hydroxy-3-phenylpropenoate; N-Acetyl-L-phenylalanine; 4-Hydroxy-2-oxopentanoate; 3-(2,3-Dihydroxyphenyl)propanoate; Phenylacetylglutamine; 2-Hydroxy-6-oxonona-2,4-diene-1,9-dioate; Phenethylamine; 3-Hydroxyphenylacetate; Phenylacetylglycine; Phenyllactate; Phenylpropanoate; 2-Hydroxyphenylacetate; Phenylethyl alcohol; 2,6-Dihydroxyphenylacetate; Phenylacetic acid; 3-(3-Hydroxyphenyl)propanoic acid; cis-3-(Carboxy-ethyl)-3,5-cyclo-hexadiene-1,2-diol; trans-3-Hydroxycinnamate; cis-3-(3-Carboxyethenyl)-3,5-cyclohexadiene-1,2-diol; trans-2,3-Dihydroxycinnamate; 2-Hydroxy-6-ketononatrienedioate; 5-Carboxy-2-pentenoyl-CoA; (3S)-3-Hydroxyadipyl-CoA; Phenylglyoxylyl-CoA; 3-Oxo-5,6-dehydrosuberyl-CoA; 3-Oxo-5,6-dehydrosuberyl-CoA semialdehyde; 2-Oxepin-2(3H)-ylideneacetyl-CoA; 2-(1,2-Epoxy-1,2-dihydrophenyl)acetyl-CoA

Related pathways
* Glycolysis / Gluconeogenesis; Citrate cycle (TCA cycle); Tyrosine metabolism; Benzoate degradation; Phenylalanine, tyrosine and tryptophan biosynthesis; Styrene degradation
